A KEGG organism pathway
Organism: Streptomyces fodineus (Prokaryotes > Bacteria > Actinomycetota > Streptomyces)
The steps and any description are KEGG's general ones. This genome's genes are matched to them by orthology.

Reactions:
- Trinitrotoluene => 4-Hydroxylamino-2,6-dinitrotoluene. Trinitrotoluene + 2 NADPH + 2 H+ <=> 4-Hydroxylamino-2,6-dinitrotoluene + 2 NADP+ + H2O (R08014, EC 1.-.-.-). Catalysed by N-ethylmaleimide reductase: BFF78_01345, BFF78_06280.
- 2,4-Diamino-6-nitrotoluene <=> 2,4-Diamino-6-hydroxylaminotoluene (R08034, EC 1.12.99.6). Catalysed by hydrogenase large subunit: BFF78_40070; hydrogenase small subunit: BFF78_40075.
- Trinitrotoluene => 4-Hydroxylamino-2,6-dinitrotoluene. Trinitrotoluene + 2 NADH + 2 H+ <=> 4-Hydroxylamino-2,6-dinitrotoluene + 2 NAD+ + H2O (R08017, EC 1.-.-.-). Catalysed by N-ethylmaleimide reductase: BFF78_01345, BFF78_06280.
- Trinitrotoluene => 2-Hydroxylamino-4,6-dinitrotoluene. Trinitrotoluene + 2 NADH + 2 H+ <=> 2-Hydroxylamino-4,6-dinitrotoluene + 2 NAD+ + H2O (R08042, EC 1.-.-.-). Catalysed by N-ethylmaleimide reductase: BFF78_01345, BFF78_06280.

This pathway is Nitrotoluene degradation - Streptomyces fodineus.
KEGG pathway spun00633
Class: Metabolism > Xenobiotics biodegradation and metabolism
